One subsystem of EMBL GEMs Endozoicomonas elysicola DSM 22380, a genome-scale metabolic model of Endozoicomonas elysicola DSM 22380: 57 reactions and 34 genes.
The model file names no subsystems; reactions are grouped by the subsystem or pathway that their identifiers have in BiGG, VMH, KEGG or MetaCyc, so a group may be only a fragment of its pathway.

reaction | equation | compartment | EC | gene rule | PMID
Acyl-CoA dehydrogenase (butanoyl-CoA) | Butanoyl-CoA + FAD ⇌ Crotonoyl-CoA + FADH2 | cytosol | 1.3.99.3 | WP_020581266.1 or WP_020581285.1 or WP_020581992.1 or WP_020583347.1 or WP_020584227.1 or WP_020585083.1 | -
3-hydroxyacyl-CoA dehydratase (3-hydroxybutanoyl-CoA) | (S)-3-Hydroxybutanoyl-CoA ⇌ Crotonoyl-CoA + H2O | cytosol | 4.2.1.55 | WP_020581169.1 or WP_020583348.1 or WP_020583562.1 or WP_020584947.1 | -
Acyl-CoA dehydrogenase (hexanoyl-CoA) | FAD + Hexanoyl-CoA (n-C6:0CoA) ⇌ FADH2 + Trans-Hex-2-enoyl-CoA | cytosol | 1.3.99.3 | WP_020581266.1 or WP_020581285.1 or WP_020581992.1 or WP_020583347.1 or WP_020584227.1 or WP_020585083.1 | -
3-hydroxyacyl-CoA dehydratase (3-hydroxyhexanoyl-CoA) | (S)-3-Hydroxyhexanoyl-CoA ⇌ H2O + Trans-Hex-2-enoyl-CoA | cytosol | 4.2.1.74 | WP_020581169.1 or WP_020583348.1 or WP_020583562.1 or WP_020584947.1 | -
Acyl-CoA dehydrogenase (octanoyl-CoA) | FAD + Octanoyl-CoA (n-C8:0CoA) ⇌ FADH2 + Trans-Oct-2-enoyl-CoA | cytosol | 1.3.99.3 | WP_020581266.1 or WP_020581285.1 or WP_020581992.1 or WP_020583347.1 or WP_020584227.1 or WP_020585083.1 | -
3-hydroxyacyl-CoA dehydratase (3-hydroxyoctanoyl-CoA) | (S)-3-Hydroxyoctanoyl-CoA ⇌ H2O + Trans-Oct-2-enoyl-CoA | cytosol | 4.2.1.74 | WP_020581169.1 or WP_020583348.1 or WP_020583562.1 or WP_020584947.1 | -
Acyl-CoA dehydrogenase (dodecanoyl-CoA) | Dodecanoyl-CoA (n-C12:0CoA) + FAD → Trans-Dodec-2-enoyl-CoA + FADH2 | cytosol | 1.3.99.3 | WP_020581266.1 or WP_020581285.1 or WP_020581992.1 or WP_020583347.1 or WP_020584227.1 or WP_020585083.1 | -
3-hydroxyacyl-CoA dehydratase (3-hydroxydodecanoyl-CoA) | (S)-3-Hydroxydodecanoyl-CoA ⇌ Trans-Dodec-2-enoyl-CoA + H2O | cytosol | 4.2.1.74 | WP_020581169.1 or WP_020583348.1 or WP_020583562.1 or WP_020584947.1 | -
Acyl-CoA dehydrogenase (tetradecanoyl-CoA) | FAD + Tetradecanoyl-CoA (n-C14:0CoA) ⇌ FADH2 + Trans-Tetradec-2-enoyl-CoA | cytosol | 1.3.99.3 | WP_020581266.1 or WP_020581285.1 or WP_020581992.1 or WP_020583347.1 or WP_020584227.1 or WP_020585083.1 | -
3-cis-2-trans-enoyl-CoA isomerase | Tetradecenoyl-CoA (n-C14:1CoA) ⇌ Trans-Tetradec-2-enoyl-CoA | cytosol | 5.3.3.8 | WP_020581169.1 or WP_020583348.1 or WP_020584639.1 or WP_020584947.1 | -
3-hydroxyacyl-CoA dehydratase (3-hydroxytetradecanoyl-CoA) | (S)-3-Hydroxytetradecanoyl-CoA ⇌ H2O + Trans-Tetradec-2-enoyl-CoA | cytosol | 4.2.1.74 | WP_020581169.1 or WP_020583348.1 or WP_020583562.1 or WP_020584947.1 | -
Acyl-CoA dehydrogenase (octadecanoyl-CoA) | FAD + Stearoyl-CoA (n-C18:0CoA) ⇌ FADH2 + Trans-Octadec-2-enoyl-CoA | cytosol | - | WP_020581266.1 or WP_020581285.1 or WP_020581992.1 or WP_020583347.1 or WP_020584227.1 or WP_020585083.1 | -
3-cis-2-trans-enoyl-CoA isomerase | Octadecenoyl-CoA (n-C18:1CoA) ⇌ Trans-Octadec-2-enoyl-CoA | cytosol | 5.3.3.8 | WP_020581169.1 or WP_020583348.1 or WP_020584639.1 or WP_020584947.1 | -
3-hydroxyacyl-CoA dehydratase (3-hydroxyoctadecanoyl-CoA) | (S)-3-Hydroxyoctadecanoyl-CoA ⇌ H2O + Trans-Octadec-2-enoyl-CoA | cytosol | 4.2.1.134 | WP_020581169.1 or WP_020583348.1 or WP_020584947.1 | -
3-cis-2-trans-enoyl-CoA isomerase | Hexadecenoyl-CoA (n-C16:1CoA) ⇌ Trans-Hexadec-2-enoyl-CoA | cytosol | 5.3.3.8 | WP_020581169.1 or WP_020583348.1 or WP_020584639.1 or WP_020584947.1 | -
Acyl-CoA dehydrogenase (hexadecanoyl-CoA) | FAD + Palmitoyl-CoA (n-C16:0CoA) ⇌ FADH2 + Trans-Hexadec-2-enoyl-CoA | cytosol | 1.3.99.3 | WP_020581266.1 or WP_020581285.1 or WP_020581992.1 or WP_020583347.1 or WP_020584227.1 or WP_020585083.1 | -
3-hydroxyacyl-CoA dehydratase (3-hydroxyhexadecanoyl-CoA) | (S)-3-Hydroxyhexadecanoyl-CoA ⇌ H2O + Trans-Hexadec-2-enoyl-CoA | cytosol | 4.2.1.74 | WP_020581169.1 or WP_020583348.1 or WP_020583562.1 or WP_020584947.1 | -
Phosphatidic acid synthase (Ecoli) | Glycerol 3-phosphate + 0.14 Cis-hexadec-9-enoyl-[acyl-carrier protein] (n-C16:1) + 0.04 Myristoyl-ACP (n-C14:0ACP) + Cis-octadec-11-enoyl-[acyl-carrier protein] (n-C18:1) + 0.72 Palmitoyl-ACP (n-C16:0ACP) + 0.1 Cis-tetradec-7-enoyl-[acyl-carrier protein] (n-C14:1) → 2 Acyl carrier protein + 0.02 Phosphatidate (E.coli) | cytosol | - | - | -
Acetyl-CoA ACP transacylase | Acyl carrier protein + Acetyl-CoA ⇌ Acetyl-ACP + CoA | cytosol | 2.3.1.86 | WP_020581624.1 or WP_020583572.1 or (WP_020581624.1 and WP_020582918.1) | -
Beta-ketoacyl-ACP synthase | Acetyl-ACP + H+ + Malonyl-[acyl-carrier protein] → Acyl carrier protein + Acetoacetyl-ACP + CO2 | cytosol | 2.3.1.86 | WP_020581624.1 or WP_020582920.1 or WP_020583538.1 or WP_020583572.1 | -
Malonyl-CoA-ACP transacylase | Acyl carrier protein + Malonyl-CoA ⇌ CoA + Malonyl-[acyl-carrier protein] | cytosol | 2.3.1.86 | WP_020582916.1 or (WP_020582916.1 and WP_020582918.1) | -
Beta-ketoacyl-ACP synthase (2) | Acetyl-CoA + H+ + Malonyl-[acyl-carrier protein] → Acetoacetyl-ACP + CO2 + CoA | cytosol | 2.3.1.180 | WP_020581624.1 | -
3-hydroxy-myristoyl-ACP synthesis | Dodecanoyl-ACP (n-C12:0ACP) + 2 H+ + Malonyl-[acyl-carrier protein] + NADPH → (R)-3-Hydroxytetradecanoyl-[acyl-carrier protein] + Acyl carrier protein + CO2 + NADP+ | cytosol | - | WP_020582917.1 and WP_020582920.1 | -
Malonyl-ACP decarboxylase | H+ + Malonyl-[acyl-carrier protein] → Acetyl-ACP + CO2 | cytosol | 4.1.1.87 | WP_020581624.1 or WP_020583572.1 | -
CDP-Diacylglycerol synthetase (Ecoli) | CTP + H+ + 0.02 Phosphatidate (E.coli) ⇌ Diphosphate + 0.02 CDPdiacylglycerol (E coli) | cytosol | - | - | -
Phosphatidylglycerol synthase (Ecoli) | Glycerol 3-phosphate + 0.02 CDPdiacylglycerol (E coli) ⇌ CMP + H+ + 0.02 Phosphatidylglycerophosphate (Ecoli) | cytosol | - | WP_026258390.1 | -
Phosphatidylglycerol phosphate phosphatase (Ecoli) | H2O + 0.02 Phosphatidylglycerophosphate (Ecoli) → Phosphate + 0.02 Phosphatidylglycerol (Ecoli) | cytosol | 3.1.3.27 | WP_020581090.1 | -
Phosphatidylserine syntase (Ecoli) | L-Serine + 0.02 CDPdiacylglycerol (E coli) ⇌ CMP + H+ + 0.02 Phosphatidylserine (Ecoli) | cytosol | - | - | -
Phosphatidylserine decarboxylase (Ecoli) | H+ + 0.02 Phosphatidylserine (Ecoli) → CO2 + 0.02 Phosphatidylethanolamine (ecoli) | cytosol | 4.1.1.65 | WP_020582773.1 | -
Acetyl-CoA C-acetyltransferase | 2 Acetyl-CoA ⇌ Acetoacetyl-CoA + CoA | cytosol | 2.3.1.9 | WP_020581283.1 or WP_020581292.1 or WP_020581967.1 or WP_020584942.1 or WP_020585079.1 | -
3-hydroxyacyl-CoA dehydrogenase (acetoacetyl-CoA) | Acetoacetyl-CoA + H+ + NADH ⇌ (S)-3-Hydroxybutanoyl-CoA + NAD+ | cytosol | 1.1.1.35 | WP_020583733.1 | -
3-hydroxyacyl-CoA dehydrogenase (acetoacetyl-CoA) | (S)-3-Hydroxybutanoyl-CoA + NAD+ → Acetoacetyl-CoA + H+ + NADH | cytosol | 1.1.1.35 | WP_020581051.1 or WP_020583562.1 or WP_020584639.1 | -
3-ketoacyl-CoA thiolase | Acetoacetyl-CoA + CoA → 2 Acetyl-CoA | cytosol | 2.3.1.9 | WP_020583561.1 or WP_020584942.1 or WP_033403282.1 | -
Acetyl-CoA C-acyltransferase (butanoyl-CoA) (r) | Acetyl-CoA + Butanoyl-CoA ⇌ 3-Oxohexanoyl-CoA + CoA | cytosol | 2.3.1.9 | WP_020581283.1 or WP_020581967.1 or WP_020584942.1 | -
3-hydroxyacyl-CoA dehydrogenase (3-oxohexanoyl-CoA) | 3-Oxohexanoyl-CoA + H+ + NADH ⇌ (S)-3-Hydroxyhexanoyl-CoA + NAD+ | cytosol | 1.1.1.35 | WP_020583733.1 | -
3-hydroxyacyl-CoA dehydrogenase (3-oxohexanoyl-CoA) | (S)-3-Hydroxyhexanoyl-CoA + NAD+ → 3-Oxohexanoyl-CoA + H+ + NADH | cytosol | 1.1.1.35 | WP_020581051.1 or WP_020583562.1 or WP_020584639.1 | -
Acetyl-CoA C-acyltransferase (hexanoyl-CoA) (r) | Acetyl-CoA + Hexanoyl-CoA (n-C6:0CoA) ⇌ 3-Oxooctanoyl-CoA + CoA | cytosol | 2.3.1.9 | WP_020581283.1 or WP_020584942.1 | -
3-hydroxyacyl-CoA dehydrogenase (3-oxooctanoyl-CoA) | 3-Oxooctanoyl-CoA + H+ + NADH ⇌ (S)-3-Hydroxyoctanoyl-CoA + NAD+ | cytosol | 1.1.1.35 | WP_020583733.1 | -
3-hydroxyacyl-CoA dehydrogenase (3-oxooctanoyl-CoA) | (S)-3-Hydroxyoctanoyl-CoA + NAD+ → 3-Oxooctanoyl-CoA + H+ + NADH | cytosol | 1.1.1.35 | WP_020581051.1 or WP_020583562.1 or WP_020584639.1 | -
Acetyl-CoA C-acyltransferase (octanoyl-CoA) (r) | Acetyl-CoA + Octanoyl-CoA (n-C8:0CoA) ⇌ 3-Oxodecanoyl-CoA + CoA | cytosol | 2.3.1.9 | WP_020581283.1 or WP_020584942.1 | -
3-hydroxyacyl-CoA dehydrogenase (3-oxodecanoyl-CoA) | 3-Oxodecanoyl-CoA + H+ + NADH ⇌ (S)-3-Hydroxydecanoyl-CoA + NAD+ | cytosol | 1.1.1.35 | WP_020583733.1 | -
3-hydroxyacyl-CoA dehydratase (3-hydroxydecanoyl-CoA) | (S)-3-Hydroxydecanoyl-CoA ⇌ Trans-Dec-2-enoyl-CoA + H2O | cytosol | 4.2.1.74 | WP_020581169.1 or WP_020583348.1 or WP_020583562.1 or WP_020584947.1 | -
Acyl-CoA dehydrogenase (decanoyl-CoA) | Decanoyl-CoA (n-C10:0CoA) + FAD ⇌ Trans-Dec-2-enoyl-CoA + FADH2 | cytosol | 1.3.99.3 | WP_020581266.1 or WP_020581285.1 or WP_020581992.1 or WP_020583347.1 or WP_020584227.1 or WP_020585083.1 | -
3-hydroxyacyl-CoA dehydrogenase (3-oxodecanoyl-CoA) | (S)-3-Hydroxydecanoyl-CoA + NAD+ → 3-Oxodecanoyl-CoA + H+ + NADH | cytosol | 1.1.1.35 | WP_020581051.1 or WP_020583562.1 or WP_020584639.1 | -
Acetyl-CoA C-acyltransferase (dodecanoyl-CoA) (r) | Acetyl-CoA + Dodecanoyl-CoA (n-C12:0CoA) ⇌ 3-Oxotetradecanoyl-CoA + CoA | cytosol | 2.3.1.9 | WP_020581283.1 or WP_020584942.1 | -
3-hydroxyacyl-CoA dehydrogenase (3-oxotetradecanoyl-CoA) | 3-Oxotetradecanoyl-CoA + H+ + NADH ⇌ (S)-3-Hydroxytetradecanoyl-CoA + NAD+ | cytosol | 1.1.1.35 | WP_020583733.1 | -
3-hydroxyacyl-CoA dehydrogenase (3-oxotetradecanoyl-CoA) | (S)-3-Hydroxytetradecanoyl-CoA + NAD+ → 3-Oxotetradecanoyl-CoA + H+ + NADH | cytosol | 1.1.1.35 | WP_020581051.1 or WP_020583562.1 or WP_020584639.1 | -
Acetyl-CoA C-acyltransferase (tetradecanoyl-CoA) (r) | Acetyl-CoA + Tetradecanoyl-CoA (n-C14:0CoA) ⇌ 3-Oxohexadecanoyl-CoA + CoA | cytosol | 2.3.1.9 | WP_020581283.1 or WP_020584942.1 | -
3-hydroxyacyl-CoA dehydrogenase (3-oxohexadecanoyl-CoA) | 3-Oxohexadecanoyl-CoA + H+ + NADH ⇌ (S)-3-Hydroxyhexadecanoyl-CoA + NAD+ | cytosol | 1.1.1.35 | WP_020583733.1 | -
3-hydroxyacyl-CoA dehydrogenase (3-oxohexadecanoyl-CoA) | (S)-3-Hydroxyhexadecanoyl-CoA + NAD+ → 3-Oxohexadecanoyl-CoA + H+ + NADH | cytosol | 1.1.1.35 | WP_020581051.1 or WP_020583562.1 or WP_020584639.1 | -
Acetyl-CoA acyltransferase (hexadecanoyl-CoA), (r) | 3-Oxooctadecanoyl-CoA + CoA ⇌ Acetyl-CoA + Palmitoyl-CoA (n-C16:0CoA) | cytosol | - | WP_020581283.1 or WP_020584942.1 | -
Acetyl-CoA carboxylase | Acetyl-CoA + ATP + Bicarbonate → ADP + H+ + Malonyl-CoA + Phosphate | cytosol | 6.4.1.2 | WP_020580586.1 and WP_020580587.1 and WP_020584492.1 and WP_026258537.1 | -
Acetyl-CoA C-acyltransferase (decanoyl-CoA) (r) | 3-Oxododecanoyl-CoA + CoA → Acetyl-CoA + Decanoyl-CoA (n-C10:0CoA) | cytosol | 2.3.1.9 | WP_020581283.1 or WP_020584942.1 | -
3-hydroxyacyl-CoA dehydrogenase (3-oxododecanoyl-CoA) | 3-Oxododecanoyl-CoA + H+ + NADH ⇌ (S)-3-Hydroxydodecanoyl-CoA + NAD+ | cytosol | 1.1.1.35 | WP_020583733.1 | -
3-hydroxyacyl-CoA dehydrogenase (3-oxododecanoyl-CoA) | (S)-3-Hydroxydodecanoyl-CoA + NAD+ → 3-Oxododecanoyl-CoA + H+ + NADH | cytosol | 1.1.1.35 | WP_020581051.1 or WP_020583562.1 or WP_020584639.1 | -
3-hydroxyacyl-CoA dehydrogenase (3-oxooctadecanoyl-CoA), peroxisomal | 3-Oxooctadecanoyl-CoA + H+ + NADH ⇌ (S)-3-Hydroxyoctadecanoyl-CoA + NAD+ | cytosol | 1.1.1.35 | WP_020583733.1 | -
3-hydroxyacyl-CoA dehydrogenase (3-oxooctadecanoyl-CoA) | (S)-3-Hydroxyoctadecanoyl-CoA + NAD+ → 3-Oxooctadecanoyl-CoA + H+ + NADH | cytosol | 1.1.1.35 | WP_020584639.1 | -

Genes: WP_020581283.1, WP_020581292.1, WP_020581967.1, WP_020584942.1, WP_020585079.1, WP_020580586.1, WP_020580587.1, WP_020584492.1, WP_026258537.1, WP_020581266.1, WP_020581285.1, WP_020581992.1, WP_020583347.1, WP_020584227.1, WP_020585083.1, WP_020581624.1, WP_020583572.1, WP_020582918.1, WP_020581169.1, WP_020583348.1, WP_020584639.1, WP_020584947.1, WP_020583562.1, WP_020583733.1, WP_020581051.1, WP_020582920.1, WP_020583538.1, WP_020582917.1, WP_020583561.1, WP_033403282.1, WP_020582916.1, WP_020581090.1, WP_026258390.1, WP_020582773.1

Subsystem: Membrane Lipid Metabolism